Organism: Spinacia oleracea
Source: PlantRegMap (part 3 of 3)
Method: promoter scan with the factor's binding motif, no further support

Genes with the motif in their promoter, continued:
Sp_172430_srfh, Sp_027620_xdmn, Sp_004470_hitr, Sp_181010_dffa, Sp_095940_fqfc, Sp_065820_kjou, Sp_208571z14338, Sp_164650_wryg, Sp_132740_kntk, Sp_132010_acmp, Sp_077690_ufcn, Sp_094630_xhhn, Sp_105171z3812, Sp_067800_anrf, Sp_037380_nifd, Sp_122310_uzgg, Sp_193750_eqpx, Sp_070180_ifkz, Sp_002110_wyza, Sp_180721z8382, Sp_130920_unoq, Sp_165370_eypy, Sp_183660_wphu, Sp_189281z9381, Sp_039351z1490,
Sp_157520_qicq, Sp_046290_rsyt, Sp_052370_xpee, Sp_082640_zijz, Sp_103920_hsds, Sp_181380_xpck, Sp_181290_kwoe, Sp_136100_asxo, Sp_186310_tjgk, Sp_208191z13107, Sp_002260_zuye, Sp_022930_qmex, Sp_132660_kkkt, Sp_022500_hamp, Sp_141780_irkm, Sp_069260_yrdh, Sp_015290_inwr, Sp_166360_yyie, Sp_066960_jhpo, Sp_058320_uqzm, Sp_160090_wfni, Sp_082860_ctsq, Sp_046090_wauj, Sp_094090_guao, Sp_035710_eqxj,
Sp_139300_cpzh, Sp_095130_iuwh, Sp_081230_shmg, Sp_009290_wckf, Sp_153010_pnqr, Sp_098420_ejpx, Sp_069410_tkgp, Sp_126050_udqo, Sp_165830_niny, Sp_174210_ohmh, Sp_103650_efhm, Sp_145310_stzw, Sp_036861z1414, Sp_006820_cemk, Sp_108690_zzkh, Sp_116320_sous, Sp_036280_ioua, Sp_062990_kkia, Sp_030710_cxsc, Sp_109580_kihe, Sp_145670_kndx, Sp_153810_frfm, Sp_117160_pete, Sp_136210_zudj, Sp_026750_eoux,
Sp_201090_ogem, Sp_208181z13065, Sp_133030_fkam, Sp_096250_iyex, Sp_183350_rurp, Sp_082530_kscz, Sp_012590_xwij, Sp_089390_suox, Sp_189581z9419, Sp_108150_pyju, Sp_208821z15213, Sp_037950_fnro, Sp_051770_hqej, Sp_071740_xzjf, Sp_201190_twpr, Sp_139221z5324, Sp_024530_hine, Sp_149590_ayst, Sp_119050_zqgx, Sp_138870_ommo, Sp_048320_gesn, Sp_178110_raij, Sp_009410_imjr, Sp_119740_giyx, Sp_082320_uuzw,
Sp_071380_jfgm, Sp_189731z9480, Sp_076080_nmxq, Sp_098580_jwkj, Sp_095840_iuti, Sp_188261z9255, Sp_159630_idta, Sp_089670_ongz, Sp_147391z5746, Sp_028751z1072, Sp_026460_kftk, Sp_076900_spkg, Sp_096270_uneu, Sp_137400_psea, Sp_027130_ogme, Sp_107261z3940, Sp_017030_qigq, Sp_108250_ppnu, Sp_111580_xngn, Sp_059270_wfco, Sp_175550_szud, Sp_050250_gouu, Sp_059880_coqn, Sp_158040_zgyx, Sp_061830_kwsj,
Sp_056760_rown, Sp_045830_nfiy, Sp_199390_zxig, Sp_118320_jewu, Sp_119440_pgfh, Sp_067240_jfun, Sp_139930_anxo, Sp_116880_ggqf, Sp_097670_afup, Sp_135390_aamj, Sp_183200_uosk, Sp_097840_txih, Sp_198800_ewft, Sp_082801z2917, Sp_141530_hazg, Sp_026730_iwdz, Sp_072050_qzmh, Sp_009921z518, Sp_208331z13665, Sp_154790_wesq, Sp_075851z2667, Sp_100900_iftw, Sp_086960_eyrn, Sp_075910_hqnf, Sp_123150_yrsc,
Sp_010231z535, Sp_084741z2998, Sp_051490_eeej, Sp_186470_gumk, Sp_013020_ymfs, Sp_110880_aptz, Sp_018091z786, Sp_174980_hcqh, Sp_173040_geww, Sp_062980_qujh, Sp_119530_iygt, Sp_026350_tdhu, Sp_208621z14633, Sp_076450_tcky, Sp_176380_qhwr, Sp_048730_mfei, Sp_163630_qfgu, Sp_208821z15203, Sp_173280_zhgy, Sp_009040_prxc, Sp_178831z8167, Sp_193940_axoc, Sp_139710_gqkc, Sp_100500_tdfn, Sp_130530_xprs,
Sp_031950_xgzt, Sp_137310_txms, Sp_103751z3760, Sp_137690_sfcg, Sp_043980_wcsz, Sp_057800_qntg, Sp_038100_jzsh, Sp_128240_yaix, Sp_160470_gguo, Sp_216820_dcms, Sp_079361z2754, Sp_001240_guga, Sp_176510_ysyo, Sp_140250_owwg, Sp_149240_kndi, Sp_174550_xkie, Sp_072440_eota, Sp_013540_ykta, Sp_094490_tsiz, Sp_029820_mnyw, Sp_080630_ycdx, Sp_023160_scja, Sp_081210_rnzd, Sp_163270_trzc, Sp_208571z14359,
Sp_162300_juuw, Sp_155610_ujcg, Sp_128890_koos, Sp_036100_twaa, Sp_068920_foyf, Sp_070151z2439, Sp_014840_wzpp, Sp_141050_jdwk, Sp_188160_zkoh, Sp_167170_rnng, Sp_085130_iaao, Sp_037491z1433, Sp_188990_czng, Sp_028680_ntko, Sp_148600_qtyy, Sp_083890_ccxs, Sp_206350_jczi, Sp_135240_aqzt, Sp_067900_soyf, Sp_137110_eznw, Sp_010450_hags, Sp_164640_kiqi, Sp_041090_cnxw, Sp_030140_qjuy, Sp_161560_hfos,
Sp_098240_aish, Sp_068560_xxfe, Sp_148430_tqjw, Sp_109510_fudr, Sp_055130_psip, Sp_034820_stnf, Sp_077660_zuiz, Sp_136090_shge, Sp_069691z2425, Sp_039810_uypy, Sp_188550_huor, Sp_122330_tsdg, Sp_069790_dton, Sp_078330_xsfj, Sp_209801z16569, Sp_053970_rsnu, Sp_036710_pmuw, Sp_080520_ofue, Sp_023530_hskf, Sp_175190_czit, Sp_051280_khwf, Sp_165511z7167, Sp_007910_utso, Sp_095950_sruc, Sp_046300_edek,
Sp_072370_nerh, Sp_196300_eetw, Sp_164590_cohk, Sp_023230_ypps, Sp_189680_hdne, Sp_186371z9048, Sp_049460_edus, Sp_120930_waks, Sp_129650_zhot, Sp_049200_rggo, Sp_155100_myou, Sp_092670_yoxf, Sp_068810_afdr, Sp_097600_erjc, Sp_165860_coet, Sp_210021z16789, Sp_042390_mzyr, Sp_103790_dycs, Sp_200870_kfyw, Sp_031070_uhis, Sp_146820_ahao, Sp_147470_tnri, Sp_013110_ijtt, Sp_003160_gcdi, Sp_208071z12825,
Sp_008740_hruy, Sp_059721z2156, Sp_128700_dopc, Sp_208661z14663, Sp_081250_runq, Sp_210571z17176, Sp_137970_xdnh, Sp_106681z3862, Sp_183980_psck, Sp_154280_nkgu, Sp_161150_jsgc, Sp_073800_uqcq, Sp_149370_pzaq, Sp_008640_yefg, Sp_181740_dirq, Sp_104720_qane, Sp_190070_zntr, Sp_146670_yhtf, Sp_095270_tess, Sp_125060_fckx, Sp_145630_wzhh, Sp_061320_nafw, Sp_195140_qztw, Sp_056470_tojo, Sp_136410_ewhe,
Sp_163671z6772, Sp_081900_gyfp, Sp_189900_jcge, Sp_166330_zfme, Sp_187830_otik, Sp_060680_phqp, Sp_177461z8083, Sp_004560_jwqj, Sp_010090_kyoh, Sp_209101z15774, Sp_129050_sdys, Sp_058720_rnuh, Sp_024070_ocmx, Sp_208121z12909, Sp_148910_zkfn, Sp_090400_jcre, Sp_051960_djjc, Sp_112820_hqnj, Sp_023260_tdrx, Sp_064770_aatd, Sp_152060_jwpy, Sp_135890_jdtt, Sp_202830_aogx, Sp_193980_nfkd, Sp_134240_azpm,
Sp_180281z8311, Sp_163811z6795, Sp_026240_zxte, Sp_115300_giwn, Sp_009900_gera, Sp_082670_gaee, Sp_055730_rfdh, Sp_174930_hpuo, Sp_145350_qqet, Sp_074480_jjst, Sp_179730_sczq, Sp_073030_gzxc, Sp_143330_tiqr, Sp_035430_dorz, Sp_120630_kyxx, Sp_057431z2080, Sp_081461z2848, Sp_094010_wprs, Sp_173860_yics, Sp_058570_eszd, Sp_144060_soou, Sp_072410_xmke, Sp_031500_eonj, Sp_209130_udsn, Sp_204180_qxsw,
Sp_182830_fgzg, Sp_099560_kdut, Sp_136460_ifgx, Sp_001200_hpfc, Sp_093990_sont, Sp_078590_xwso, Sp_140181z5387, Sp_200341z10987, Sp_209921z16688, Sp_114820_izqp, Sp_022071z891, Sp_089080_ymyx, Sp_134110_rwin, Sp_010720_zxac, Sp_080430_kfpf, Sp_014200_rqga, Sp_163381z6751, Sp_085920_amst, Sp_087781z3103, Sp_209271z16084, Sp_148300_foyz, Sp_203220_nxuw, Sp_004780_rhsg, Sp_006060_sazz, Sp_167690_owpf,
Sp_128360_zxwg, Sp_155150_neis, Sp_213380_hnnf, Sp_049690_zrrk, Sp_203040_kosu, Sp_191570_ckug, Sp_211050_zcac, Sp_182961z8562, Sp_075060_toda, Sp_130930_oqcm, Sp_186000_mtwa, Sp_086230_qnfc, Sp_085910_nhpo, Sp_071260_xgmn, Sp_106700_ahhk, Sp_074630_ygho, Sp_070810_ipti, Sp_166611z7274, Sp_211831z17723, Sp_103690_ddzw, Sp_214910_pgtf, Sp_140690_kjxx, Sp_187260_raqw, Sp_209631z16400, Sp_016450_fxnk,
Sp_157040_pzdo, Sp_049340_pjyi, Sp_166590_nhew, Sp_009020_herf, Sp_073890_nidq, Sp_200911z11040, Sp_198360_rqqd, Sp_045470_sewy, Sp_208571z14411, Sp_053450_drfe, Sp_104650_qacu, Sp_208541z14239, Sp_177810_jajc, Sp_210571z17172, Sp_053731z1950, Sp_008760_isnf, Sp_016370_gxgr, Sp_087140_gzjq, Sp_056850_nngi, Sp_065550_ojou, Sp_162460_epug, Sp_163090_yefh, Sp_040380_ggkc, Sp_141350_wtum, Sp_048040_kear,
Sp_041311z1549, Sp_178060_zjxj, Sp_100580_qpds, Sp_132830_pyxr, Sp_112690_ierz, Sp_049670_iypg, Sp_033561z1206, Sp_010860_psmi, Sp_026131z1007, Sp_050080_djuw, Sp_060960_qsgy, Sp_023150_jmtw, Sp_063770_qjra, Sp_183480_csuf, Sp_047710_kjdu, Sp_026190_ejkk, Sp_181190_jidg, Sp_104640_ccrh, Sp_207061z12135, Sp_046200_yrjw, Sp_141710_erey, Sp_139150_rxqn, Sp_191410_fqeg, Sp_058060_unki, Sp_051340_mgnn,
Sp_164670_hdau, Sp_044730_uwhw, Sp_062611z2224, Sp_185650_igdx, Sp_056100_sfym, Sp_026150_fauw, Sp_208181z13021, Sp_175101z7953, Sp_088100_gseq, Sp_046360_yneu, Sp_038741z1464, Sp_055820_oaod, Sp_178000_xtsc, Sp_157740_wtoo, Sp_031050_osoq, Sp_206800_tgxa, Sp_102050_pgmd, Sp_043140_kppz, Sp_160540_xdhq, Sp_124700_prtp, Sp_066500_megm, Sp_175010_uryq, Sp_059370_qgrm, Sp_023070_nsgj, Sp_115220_fgph,
Sp_123990_uxrt, Sp_017640_xqek, Sp_165390_zaew, Sp_035330_xauc, Sp_079100_fopd, Sp_069261z2418, Sp_210090_ekmr, Sp_049730_dsjn, Sp_208951z15452, Sp_078970_qmii, Sp_079070_pcnt, Sp_094430_hjkw, Sp_012420_kmmx, Sp_106980_orri, Sp_114511z4348, Sp_165760_owoi, Sp_044380_zest, Sp_150400_daok, Sp_086860_xzxz, Sp_085330_zifo, Sp_111290_sxpq, Sp_202321z11178, Sp_153370_kfez, Sp_189281z9380, Sp_188460_fukf,
Sp_077550_yisi, Sp_170840_tgxn, Sp_061420_eioi, Sp_080360_wsmc, Sp_153820_dqrm, Sp_029571z1102, Sp_149550_irfd, Sp_060310_kmds, Sp_025880_dxkt, Sp_034460_traz, Sp_197960_xono, Sp_022970_wtgz, Sp_020720_qiwq, Sp_129961z4945, Sp_168160_ucqj, Sp_073350_mgpw, Sp_164610_dect, Sp_150820_gjtj, Sp_163730_gruo, Sp_110371z4112, Sp_086890_iamo, Sp_031030_kwtt, Sp_094590_hkdo, Sp_117650_ryyr, Sp_062790_ugos,
Sp_049270_akpy, Sp_212060_wajn, Sp_050800_dhra, Sp_002480_fihh, Sp_007160_fmdw, Sp_145810_ajth, Sp_208821z15191, Sp_067140_fgiu, Sp_211640_xnoi, Sp_076300_hztg, Sp_160010_fmmg, Sp_041470_muzn, Sp_090240_mcpd, Sp_073110_knoh, Sp_046820_oeoa, Sp_177100_gthh, Sp_158281z6435, Sp_201671z11115, Sp_116230_xspj, Sp_177980_xzqh, Sp_200660_fcea, Sp_146030_kiaa, Sp_056001z2021, Sp_124420_nxsk, Sp_002720_ycnh,
Sp_095620_sxdf, Sp_053240_gnca, Sp_023881z935, Sp_128971z4903, Sp_057820_dwmw, Sp_133350_cexk, Sp_161410_dzsw, Sp_117780_dsah, Sp_040000_ztxd, Sp_171600_rigj, Sp_130220_kdkt, Sp_191700_ukrj, Sp_005590_qdkx, Sp_098191z3528, Sp_064040_gwty, Sp_141420_dwcc, Sp_014580_pqhe, Sp_093420_mqwm, Sp_203321z11559, Sp_162920_peuy, Sp_167750_mfui, Sp_148410_oqmg, Sp_069940_xpeh, Sp_191440_nccw, Sp_098070_couj,
Sp_086790_gfwj, Sp_174610_hurs, Sp_049491z1807, Sp_208460_rzgi, Sp_151060_eehz, Sp_075200_sdom, Sp_126070_ofpz, Sp_191710_swdk, Sp_209221z15921, Sp_125790_mdyp, Sp_046500_wdjg, Sp_078040_jyde, Sp_017960_audu, Sp_035040_tnti, Sp_188590_ihff, Sp_038870_kznd, Sp_208591z14537, Sp_035670_czfw, Sp_026500_dwis, Sp_101091z3662, Sp_128820_akhz, Sp_182870_azfy, Sp_162700_tyur, Sp_149740_mimh, Sp_194060_kwax,
Sp_212051z17822, Sp_205240_mfdn, Sp_052730_qyhg, Sp_209380_zysm, Sp_209560_quez, Sp_094200_rgds, Sp_177580_wtdp, Sp_190550_asgo, Sp_017200_ypep, Sp_110710_zzug, Sp_058880_sjkq, Sp_181020_rhyf, Sp_187100_pege, Sp_201870_eqxu, Sp_081240_imxh, Sp_161890_ozwn, Sp_039840_utkd, Sp_146470_ymih, Sp_060520_sjdg, Sp_190990_gurs, Sp_085010_jwpw, Sp_016611z748, Sp_123260_psaq, Sp_085870_uura, Sp_167280_ofrx,
Sp_007050_hjyp, Sp_020770_nkeq, Sp_149000_qqgo, Sp_125170_eezi, Sp_129430_ckye, Sp_076730_diwc, Sp_153580_pjej, Sp_038470_dfya, Sp_193080_qfpo, Sp_005140_fsrk, Sp_208581z14440, Sp_054950_zkyw, Sp_184700_pmpq, Sp_072260_mtgy, Sp_028380_xfux, Sp_155000_eooz, Sp_029340_jeez, Sp_069390_cpwt, Sp_065870_iwor, Sp_071680_qcwx, Sp_126090_htwi, Sp_052390_ftsp, Sp_051051z1855, Sp_177210_cfrw, Sp_127230_uqte,
Sp_038500_unep, Sp_206480_snnm, Sp_052220_oogy, Sp_036570_nmzk, Sp_097350_azys, Sp_082270_jasf, Sp_022740_yowa, Sp_174520_mhsh, Sp_033690_nnii, Sp_160270_xkmw, Sp_071210_aukg, Sp_189870_akrj, Sp_143240_chat, Sp_164831z7134, Sp_193580_meir, Sp_078500_getw, Sp_216350_xoui, Sp_000390_oduk, Sp_040550_seaa, Sp_009760_xpro, Sp_045070_spta, Sp_158481z6443, Sp_161900_fjhh, Sp_090430_rhtn, Sp_205570_etga,
Sp_208571z14351, Sp_087740_xjmw, Sp_142370_zqin, Sp_038960_deor, Sp_092410_nkrm, Sp_050940_odiu, Sp_075730_usxi, Sp_075531z2656, Sp_134850_udxp, Sp_094380_xnrj, Sp_103970_utxf, Sp_098100_aisp, Sp_014510_yzxa, Sp_133340_dsky, Sp_014710_uwdh, Sp_208451z14024, Sp_208581z14441, Sp_194990_zjfn, Sp_091960_zwdt, Sp_154990_zruk, Sp_104480_zfnu, Sp_006300_iadf, Sp_040960_rnnr, Sp_190680_okkd, Sp_111540_tund,
Sp_154390_jutx, Sp_065060_eetc, Sp_174190_mins, Sp_005860_fgmk, Sp_085180_zjok, Sp_111250_yizu, Sp_208781z15055, Sp_072590_smpz, Sp_029180_czto, Sp_135940_hmee, Sp_208921z15407, Sp_008630_yozc, Sp_072470_fsnp, Sp_066370_tjcn, Sp_064100_ngpr, Sp_063010_gqfx, Sp_181900_yhfn, Sp_107040_oonn, Sp_105010_ckqj, Sp_142811z5501, Sp_019131z826, Sp_147390_mncm, Sp_025930_ifaw, Sp_164900_izqw, Sp_010060_scjm,
Sp_032490_htdn, Sp_179120_zpqn, Sp_195090_hckf, Sp_011880_oone, Sp_088270_yzgj, Sp_016430_rdfq, Sp_205740_iqsu, Sp_082190_udsy, Sp_093760_hjzs, Sp_102110_azez, Sp_044891z1685, Sp_198761z10693, Sp_144380_pcti, Sp_177840_axrt, Sp_089050_ejdz, Sp_142120_qzep, Sp_013680_zigk, Sp_017390_jufw, Sp_171120_wdye, Sp_162220_zdtr, Sp_196800_qwjx, Sp_067050_epra, Sp_115480_rhhz, Sp_174540_pitr, Sp_078310_quhr,
Sp_160161z6585, Sp_123360_nazs, Sp_100190_jdem, Sp_183220_wctt, Sp_053490_wjnf, Sp_134061z5119, Sp_188720_fzed, Sp_000760_grig, Sp_110690_skox, Sp_094450_sncr, Sp_084820_cqxg, Sp_130041z4948, Sp_158951z6515, Sp_034240_uaii, Sp_048230_nyuy, Sp_147380_ugyc, Sp_013550_jpmk, Sp_216230_yhzj, Sp_208581z14453, Sp_023760_hctp, Sp_167880_yqzk, Sp_184121z8862, Sp_075750_ykge, Sp_021871z883, Sp_014620_dsee,
Sp_208181z13011, Sp_208591z14546, Sp_215660_sodk, Sp_079800_qifu, Sp_076800_fifo, Sp_087210_kjps, Sp_133170_ormu, Sp_107390_xcmi, Sp_033111z1197, Sp_197900_mixi, Sp_185410_gqhm, Sp_181170_jcwa, Sp_011950_yeck, Sp_040040_yenz, Sp_203550_pwsp, Sp_155600_nyjs, Sp_106020_gccs, Sp_140680_niez, Sp_119230_rfqm, Sp_074550_dpkg, Sp_001840_dsyk, Sp_091860_athj, Sp_208391z13890, Sp_198450_aiez, Sp_055560_adtg,
Sp_076830_xupa, Sp_076330_qksa, Sp_047890_hkyd, Sp_040510_ijkc, Sp_172041z7691, Sp_103760_ntmw, Sp_181720_jhsc, Sp_026850_toxj, Sp_092010_ciys, Sp_180290_mcyc, Sp_061820_oqga, Sp_164730_ikpe, Sp_151400_rrfk, Sp_074210_aukk, Sp_129191z4912, Sp_213041z18085, Sp_113770_orfu, Sp_199281z10774, Sp_065450_ggpy, Sp_168470_ksic, Sp_098450_eccx, Sp_103840_xgfa, Sp_139570_pdin, Sp_212920_rcae, Sp_079400_kktc,
Sp_012910_axjp, Sp_081160_ywjz, Sp_093780_xszf, Sp_135330_iroe, Sp_213610_esrh, Sp_131670_weja, Sp_208551z14275, Sp_026170_dajn, Sp_189030_dxuq, Sp_046010_azkm, Sp_194760_eghq, Sp_135270_rdyn, Sp_208071z12817, Sp_128040_joda, Sp_208571z14427, Sp_083760_gqey, Sp_077940_oifn, Sp_000060_dkjs, Sp_099770_pdih, Sp_074860_riru, Sp_153330_iwzy, Sp_009270_ciun, Sp_016160_dowr, Sp_120060_uxfp, Sp_110750_ntwt,
Sp_107110_waor, Sp_186260_zjcp, Sp_209101z15773, Sp_034020_nwzq, Sp_197720_oynz, Sp_003650_xgqp, Sp_000071z4, Sp_090891z3209, Sp_043441z1643, Sp_057590_cskf, Sp_182440_skty, Sp_192901z9943, Sp_213410_pncn, Sp_144440_nuen, Sp_128930_zxes, Sp_206891z12123, Sp_075590_dygk, Sp_086050_pupc, Sp_063250_pxnk, Sp_178190_sawj, Sp_002680_uzsd, Sp_190400_pyjp, Sp_196660_adwp, Sp_025590_cqja, Sp_085881z3044,
Sp_203530_kmou, Sp_013140_grax, Sp_100720_riws, Sp_167161z7297, Sp_078850_fecr, Sp_041560_zjad, Sp_078690_qrtz, Sp_073820_itxf, Sp_115200_fjnd, Sp_190690_cdad, Sp_200160_nxdy, Sp_032340_sjff, Sp_043020_rtxt, Sp_022170_sfio, Sp_082970_tddx, Sp_209000_huaw, Sp_196671z10383, Sp_054190_wopx, Sp_209021z15589, Sp_210390_xqce, Sp_040840_qfza, Sp_210271z16872, Sp_113750_gcft, Sp_139960_cjfo, Sp_115580_edit,
Sp_180500_ygkd, Sp_025850_ngzk, Sp_070320_djmg, Sp_047870_duik, Sp_087150_qgei, Sp_071630_wtud, Sp_190700_syta, Sp_192750_wgyn, Sp_174920_aaje, Sp_041580_xfhf, Sp_084710_zpfp, Sp_037570_mocj, Sp_086260_dsgf, Sp_111490_wmfi, Sp_216480_akng, Sp_210680_ipxe, Sp_174900_rzko, Sp_045050_osjk, Sp_107140_wido, Sp_141550_dcsg, Sp_005020_gmns, Sp_016140_pfyh, Sp_081040_gnoq, Sp_110191z4104, Sp_203780_fwft,
Sp_200420_azhy, Sp_012500_nzgh, Sp_163470_nyzx, Sp_047690_fnmy, Sp_138740_tiym, Sp_094331z3376, Sp_129620_cnns, Sp_191590_rzfg, Sp_155090_exzk, Sp_188980_xyie, Sp_151760_yzsq, Sp_079220_frkx, Sp_210340_iqne, Sp_001800_annm, Sp_208131z12917, Sp_045390_kmyg, Sp_049930_tmqc, Sp_101200_xoot, Sp_094780_wqks, Sp_190130_yqsr, Sp_162410_ishd, Sp_125510_edeh, Sp_158250_mgse, Sp_091070_ttqe, Sp_043350_cszz,
Sp_122500_amuq, Sp_020041z840, Sp_199140_gfod, Sp_189980_otiq, Sp_049890_rmed, Sp_065780_wzad, Sp_180310_swuk, Sp_127881z4870, Sp_081350_qsen, Sp_013490_odcy, Sp_181320_uqrf, Sp_115690_rwep, Sp_176931z8065, Sp_138540_fcyy, Sp_135300_mzie, Sp_100170_rpdw, Sp_213230_ywyi, Sp_213241z18109, Sp_084270_ater, Sp_003410_jnqt, Sp_162390_snqy, Sp_008880_tfmt, Sp_184270_twam, Sp_005710_gmkd, Sp_175260_odfs,
Sp_007740_xgwe, Sp_138250_shyk, Sp_024460_gzph, Sp_093340_srfg, Sp_117961z4491, Sp_140050_esaa, Sp_079670_xtwf, Sp_112210_cyhg, Sp_199700_wqky, Sp_122550_mdse, Sp_208840_zane, Sp_208591z14544, Sp_003340_kszs, Sp_017290_gcpc, Sp_091720_rxpt, Sp_062711z2230, Sp_143090_nopy, Sp_150010_ynxn, Sp_143050_wpao, Sp_030400_drfo, Sp_020380_qzez, Sp_134920_hygk, Sp_082520_uijj, Sp_156810_crxn, Sp_164890_xeko,
Sp_172370_mrwj, Sp_094600_ngrt, Sp_080511z2796, Sp_135460_mmfz, Sp_153470_ochx, Sp_065710_scjp, Sp_091100_firh, Sp_160671z6620, Sp_177820_cxwj, Sp_058151z2108, Sp_102770_jhqp, Sp_046800_qwck, Sp_082690_qaiz, Sp_199760_mdnf, Sp_137431z5257, Sp_173920_hcxt, Sp_021760_hkng, Sp_064440_xhun, Sp_150230_pirw, Sp_171670_tfsa, Sp_203160_fyzr, Sp_024230_udrp, Sp_042590_rjko, Sp_210651z17236, Sp_176220_wonz,
Sp_171700_xfph, Sp_197910_xwai, Sp_098231z3533, Sp_201600_rnxf, Sp_139000_hkit, Sp_058710_jezy, Sp_088040_gsmk, Sp_034190_jkyw, Sp_081540_acud, Sp_049450_ejkn, Sp_141600_ynim, Sp_001880_tswp, Sp_039950_jajn, Sp_196690_cdsm, Sp_059980_jtde, Sp_212930_kgxj, Sp_209231z15923, Sp_136831z5230, Sp_042150_uyuk, Sp_032910_kezp, Sp_010191z532, Sp_069450_gcjf, Sp_149540_aize, Sp_189720_udfw, Sp_122230_wuut,
Sp_156670_zciq, Sp_210951z17331, Sp_199771z10938, Sp_003150_enie, Sp_200721z11026, Sp_094730_awsk, Sp_216901z18617, Sp_212690_gsoc, Sp_052540_fsgn, Sp_184720_dcjn, Sp_020610_wxex, Sp_095000_kdkq, Sp_208860_dico, Sp_188950_qonj, Sp_126910_iiam, Sp_122990_eues, Sp_061520_hmkq, Sp_169750_peix, Sp_017970_rjnw, Sp_038050_rktw, Sp_209591z16350, Sp_196141z10349, Sp_163850_apau, Sp_020880_xhrf, Sp_109250_imym,
Sp_101201z3668, Sp_174240_ymkp, Sp_002271z82, Sp_125641z4760, Sp_163430_djgj, Sp_135980_xjzj, Sp_210460_mmhk, Sp_036110_jeua, Sp_136110_ygih, Sp_097750_nznd, Sp_143210_qprc, Sp_208071z12794, Sp_077030_crpg, Sp_088750_sunz, Sp_039520_mnno, Sp_042290_ugjt, Sp_099040_fyqi, Sp_142830_cdpz, Sp_204960_edxw, Sp_130450_ryod, Sp_148590_gofh, Sp_071140_msry, Sp_066280_phhd, Sp_208521z14230, Sp_189020_mron,
Sp_127650_nrid, Sp_053910_rszc, Sp_148940_zkrh, Sp_113690_gjgs, Sp_056390_gyxa, Sp_025840_dwfz, Sp_163710_tsto, Sp_194801z10127, Sp_145980_mkuk, Sp_194640_xyww, Sp_157051z6316, Sp_057900_hejj, Sp_073460_dikm, Sp_017350_frjx, Sp_018821z806, Sp_180110_phsm, Sp_113070_etai, Sp_057120_cdwn, Sp_072871z2552, Sp_091170_pyqs, Sp_012530_qgin, Sp_182060_kjya, Sp_005120_oqif, Sp_205870_kpcd, Sp_070110_pujg,
Sp_038460_wqjk, Sp_113191z4296, Sp_087270_qicw, Sp_051920_gmcc, Sp_212971z18081, Sp_044110_ehgw, Sp_018020_ciyy, Sp_137590_hkts, Sp_210211z16844, Sp_033420_xcju, Sp_158880_mnyn, Sp_024830_tazs, Sp_031810_ycqu, Sp_190370_eoqf, Sp_160300_auan, Sp_121400_xyhw, Sp_136760_fjxs, Sp_183870_rmkj, Sp_114061z4328, Sp_208071z12756, Sp_033220_tsqp, Sp_198260_xksc, Sp_168720_jfsm, Sp_012870_ikoo, Sp_111800_fumr,
Sp_041350_tsni, Sp_154700_nutu, Sp_087480_dryq, Sp_107261z3950, Sp_022180_nann, Sp_124611z4721, Sp_113540_japs, Sp_009930_fsem, Sp_043161z1639, Sp_050100_pdam, Sp_038740_sosp, Sp_023430_ogqu, Sp_036871z1415, Sp_158950_keot, Sp_084150_wstt, Sp_057340_mrdx, Sp_211351z17468, Sp_004760_ufzf, Sp_117220_dfsc, Sp_151780_npms, Sp_198180_tuce, Sp_213811z18190, Sp_111060_ymdp, Sp_048930_ojmz, Sp_034380_pksr,
Sp_195980_thxf, Sp_030630_fjqz, Sp_124220_iqty, Sp_018870_tfgu, Sp_076880_acez, Sp_060030_zycu, Sp_001970_kcep, Sp_061300_gxww, Sp_110700_ijto, Sp_077090_sihd, Sp_208781z15041, Sp_138410_xiut, Sp_017310_mget, Sp_179450_sedf, Sp_126461z4800, Sp_177241z8073, Sp_179490_zyou, Sp_074340_fwha, Sp_091570_enws, Sp_208061z12717, Sp_029980_oimt, Sp_129810_xwxh, Sp_125080_sinw, Sp_052420_xfts, Sp_208591z14530,
Sp_061530_pcaq, Sp_198190_uznj, Sp_108490_ugsa, Sp_073410_ppgy, Sp_185140_ymjh, Sp_075701z2664, Sp_164110_ewxu, Sp_040120_nwge, Sp_059590_fnyu, Sp_212601z18032, Sp_161690_yssc, Sp_159460_mhwo, Sp_104780_rkym, Sp_143770_pqgp, Sp_015330_cuci, Sp_127460_pmfa, Sp_121000_ftug, Sp_140880_tats, Sp_148210_yuyx, Sp_156130_doao, Sp_178890_rcyq, Sp_058300_nrtp, Sp_139981z5363, Sp_174751z7919, Sp_128710_rrgc,
Sp_105751z3830, Sp_157440_xhsz, Sp_208591z14580, Sp_163970_oief, Sp_006840_pgte, Sp_126400_qrzh, Sp_011570_rfcq, Sp_001280_ojoj, Sp_134730_ooiw, Sp_100110_fhgz, Sp_037500_eytm, Sp_161450_kufs, Sp_212130_tpti, Sp_126220_goei, Sp_174790_ukxf, Sp_130340_mxwo, Sp_183251z8679, Sp_099930_hpuj, Sp_028920_sxkc, Sp_050520_sfxp, Sp_101590_doje, Sp_174960_qoze, Sp_010280_zstx, Sp_082540_rpzs, Sp_032500_xzst,
Sp_083150_odzd, Sp_041260_equt, Sp_030990_oiop, Sp_216021z18567, Sp_106331z3844, Sp_018300_dohy, Sp_153380_yixq, Sp_041860_mfow, Sp_193481z9981, Sp_197931z10603, Sp_192910_ydhe, Sp_122490_rzqx, Sp_208381z13782, Sp_091030_foyo, Sp_093110_fees, Sp_001990_fnwo, Sp_091481z3242, Sp_208451z14026, Sp_197531z10514, Sp_152941z6036, Sp_196150_ciwa, Sp_017450_tfht, Sp_212601z18033, Sp_069860_zqox, Sp_204380_jzxf,
Sp_164380_hjyw, Sp_216990_eqpi, Sp_007610_wffg, Sp_014310_zwsu, Sp_024030_pgdj, Sp_172830_pxsr, Sp_137571z5261, Sp_014960_fjjo, Sp_168200_qftg, Sp_194710_uzqd, Sp_112170_uidn, Sp_099530_irgn, Sp_081630_zsfs, Sp_075040_ezac, Sp_101360_cwuq, Sp_100781z3651, Sp_208591z14461

Regulon: Sp_175670_ohyt targets
